A KEGG organism pathway
Organism: Glutamicibacter protophormiae (Prokaryotes > Bacteria > Actinomycetota > Glutamicibacter)
Genes are placed on KEGG's reference pathway by orthology. The organism may not use every step.
Only part of this genome's gene assignments is listed here.

Reactions
- Acrylic acid => Propenoyl-CoA. Acetyl-CoA + Acrylic acid <=> Acetate + Propenoyl-CoA (R05509, EC 2.8.3.12). Catalysed by glutaconate CoA-transferase, subunit A: JQN66_16690.
- Acrylamide => Acrylic acid. Acrylic acid + Ammonia <=> Acrylamide + H2O (R05551, EC 3.5.1.4). Catalysed by amidase: JQN66_00350.
- 3-Vinylcatechol => 2-Hydroxy-6-oxoocta-2,4,7-trienoate. 3-Vinylcatechol + Oxygen <=> 2-Hydroxy-6-oxoocta-2,4,7-trienoate (R05404, EC 1.13.11.2). Catalysed by catechol 2,3-dioxygenase: JQN66_07670.
- 2-Phenylacetamide => Phenylacetic acid. 2-Phenylacetamide + H2O <=> Phenylacetic acid + Ammonia (R02540, EC 3.5.1.4). Catalysed by amidase: JQN66_00350.

Name of this pathway: Styrene degradation - Glutamicibacter protophormiae
KEGG pathway gpr00643
Class: Metabolism > Xenobiotics biodegradation and metabolism
